Cyclin A:Cdk2-associated events at S phase entry

Organism: Caenorhabditis elegans
Source: Reactome R-CEL-69656; GO: positive regulation of DNA replication (GO:0045740)

Inferred computationally, by protein orthology, from the curated human pathway; names of forms and residue numbers follow that pathway's proteins.

Evidence (PubMed): 15014502, 11231585, 11907280, 10454565, 1396589, 7629134

Part of: S Phase
Contains the pathways:
- SCF(Skp2)-mediated degradation of p27/p21

Steps, following the curated links (steps without a link are placed after those that make their inputs):

Step 1: Formation of Cyclin A:Cdk2 complexes
CDK2 (cdk-2) + CCNA -> CCNA:CDK2
Location: cytosol
Where:
  CCNA = any of Homologues of CCNA1, cya-1
  Homologues of CCNA1 = any of CCNA1 (T24A6.1), CCNA1 (T12C9.7), cya-1, CCNA1 (T07F10.5)
  CCNA:CDK2 = complex of CDK2 (cdk-2), CCNA
Evidence (PubMed): 1312467
Next: step 2

Step 2: Translocation of Cyclin A:Cdk2 complexes to the nucleus
CCNA:CDK2 [cytosol] -> CCNA:CDK2 [nucleoplasm]
Evidence (PubMed): 11907280
Next: step 7, step 4

Step 3: Cdc25A mediated dephosphorylation of Cyclin A:phospho-Cdk2
CCNA:p-Y15-CDK2 + H2O -> Pi + CCNA:CDK2
Location: nucleoplasm
Catalysed by: Cdc25 A/B, phosphoprotein phosphatase activity (EC 3.1.3.55)
Where:
  CCNA:p-Y15-CDK2 = complex of p-Y15-CDK2 (cdk-2), CCNA
  p-Y15-CDK2 (cdk-2): with O4'-phospho-L-tyrosine at 15
  Cdc25 A/B = any of Homologues of CDC25A, cdc-25.3(1-580)
  Homologues of CDC25A = any of cdc-25.1(1-524), cdc-25.2(1-524), cdc-25.3(1-524), cdc-25.4(1-524)
Evidence (PubMed): 10454565
Next: step 4

Step 4: CAK-mediated phosphorylation of Cyclin A:Cdk2
ATP + CCNA:CDK2 -> CCNA:p-T160-CDK2 + ADP
Location: nucleoplasm
Catalysed by: CAK, protein serine/threonine kinase activity (EC 2.7.11.-)
Where:
  CCNA:p-T160-CDK2 = complex of p-T160-CDK2 (cdk-2), CCNA
  p-T160-CDK2 (cdk-2): with O-phospho-L-threonine at 160
  CAK = complex of CDK7 (cdk-7), cyh-1, mnat-1
Evidence (PubMed): 7629134
Follows, from another pathway: Degradation of ubiquitinated p27/p21 by the 26S proteasome (in SCF(Skp2)-mediated degradation of p27/p21)
Next: step 8, step 5

Step 5: Phosphorylation of proteins involved in the G1/S transition by Cyclin A:Cdk2
ATP + FZR1,p-S795-RB1 -> ADP + p-FZR1,p-RB1
Location: nucleoplasm
Catalysed by: CCNA:p-T160-CDK2, cyclin-dependent protein serine/threonine kinase activity (EC 2.7.11.22)
Where:
  FZR1,p-S795-RB1 = any of fzr-1, phospho-lin-35(2-928) {O-phospho-L-serine at 795}
  p-FZR1,p-RB1 = any of phospho-fzr-1 {phosphorylated residue}, phospho-lin-35(2-928) {O-phospho-L-serine at 795, O-phospho-L-serine at 230, O-phospho-L-serine at 249, O-phospho-L-threonine at 252, O-phospho-L-serine at 608, O-phospho-L-serine at 612, O-phospho-L-serine at 780, O-phospho-L-serine at 788, O-phospho-L-serine at 807, O-phospho-L-serine at 811, O-phospho-L-threonine at 356, O-phospho-L-threonine at 373, O-phospho-L-threonine at 821, O-phospho-L-threonine at 826}
Evidence (PubMed): 16582612, 12730199, 10323868, 10375532

Step 6: Translocation of p27 to the nucleoplasm
cki-2 [cytosol] -> cki-2 [nucleoplasm]
Evidence (PubMed): 9632134
Next: step 7
Leads on, in another pathway, to: Inactivation of Cyclin E:Cdk2 complexes by p27/p21 (in p53-Dependent G1 DNA Damage Response)

Step 7: Inactivation of Cyclin A:Cdk2 complexes by p27/p21
cki-2 + CCNA:CDK2 -> Cyclin A:Cdk2:p21/p27 complex
Location: nucleoplasm
Catalysed by: cki-2, cyclin-dependent protein serine/threonine kinase inhibitor activity
Where:
  Cyclin A:Cdk2:p21/p27 complex = complex of cki-2, CCNA:CDK2
Evidence (PubMed): 7624798, 10323868, 8242751
Next: step 8
Leads on, in another pathway, to: Cyclin E/A:Cdk2-mediated phosphorylation of p27/p21 (in SCF(Skp2)-mediated degradation of p27/p21)

Step 8: Cyclin A:Cdk2 mediated phosphorylation of p27/p21
ATP + Cyclin A:Cdk2:p21/p27 complex -> ADP + Cyclin A:Cdk2:phospho-p27/p21 complex
Location: nucleoplasm
Catalysed by: Cyclin A:Cdk2:p21/p27 complex, cyclin-dependent protein serine/threonine kinase activity (EC 2.7.11.22)
Where:
  Cyclin A:Cdk2:phospho-p27/p21 complex = complex of CCNA:CDK2, phospho-cki-2 {O-phospho-L-threonine at 187}
Evidence (PubMed): 10323868, 11231585

Step 9: AKT phosphorylates p21Cip1 and p27Kip1
ATP + cki-2 -> ADP + phospho-cki-2 {O-phospho-L-threonine at 157}
Location: cytosol
Catalysed by: Active AKT, protein serine/threonine kinase activity (active unit: Active AKT) (EC 2.7.11.-)
Where:
  Active AKT = any of Homologues of p-T308,S473-AKT1, p-T309,S474-AKT2 (akt-1), Homologues of p-T305,S472-AKT3
  Homologues of p-T308,S473-AKT1 = any of p-T308,S473-AKT1 (akt-1), p-T308,S473-AKT1 (akt-2)
  p-T308,S473-AKT1 (akt-1): with O-phospho-L-threonine at 308, O-phospho-L-serine at 473
  p-T308,S473-AKT1 (akt-2): with O-phospho-L-threonine at 308, O-phospho-L-serine at 473
  p-T309,S474-AKT2 (akt-1): with O-phospho-L-threonine at 309, O-phospho-L-serine at 474
  Homologues of p-T305,S472-AKT3 = any of p-T305,S472-AKT3 (akt-1), p-T305,S472-AKT3 (akt-2)
  p-T305,S472-AKT3 (akt-1): with O-phospho-L-threonine at 305, O-phospho-L-serine at 472
  p-T305,S472-AKT3 (akt-2): with O-phospho-L-threonine at 305, O-phospho-L-serine at 472
Evidence (PubMed): 11231573, 12244303

Members (sub-pathways included) (83): C25A8.5, C35E7.10, C55C3.4, F22B3.8, F23C8.7, F26E4.5, F52C6.3, F57B9.8, F59A3.8, K09B11.5, M176.9, R11E3.1, T06C10.3, T07F10.5, T12C9.7, T21G5.1, T24A6.1, T25B9.4, T25B9.5, W01B6.5, Y47G6A.5, Y52D5A.2, Y69E1A.3, Y71G12B.27, ZK622.1, akt-1, akt-2, cdc-25.1, cdc-25.2, cdc-25.3, cdc-25.4, cdk-2, cdk-4, cdk-7, cki-2, cul-1, cya-1, cyd-1, cye-1, cyh-1, frk-1, fzr-1, kin-14, kin-21, kin-26, kin-5, lin-35, mnat-1, nipi-4, pas-1, pas-2, pas-3, pas-4, pas-5, pas-6, pbs-1, pbs-2, pbs-3, pbs-4, pbs-5, pbs-7, rpn-1, rpn-11, rpn-12, rpn-13, rpn-2, rpn-3, rpn-5, rpn-6.1, rpn-7, rpn-8, rpn-9, rpt-1, rpt-2, rpt-3, rpt-4, rpt-5, rpt-6, skpt-1, skr-1, spe-8, ubq-1, ubq-2